Pathway: Citrate cycle (TCA cycle) - Eriocheir sinensis (Chinese mitten crab)
KEGG pathway esn00020
Organism: Eriocheir sinensis (Chinese mitten crab) (Eukaryotes > Animals > other Arthropods > Crustaceans)
The steps and any description are KEGG's general ones. This genome's genes are matched to them by orthology.
Class: Metabolism > Carbohydrate metabolism

The citrate cycle (TCA cycle, Krebs cycle) is an important aerobic pathway for the final steps of the oxidation of carbohydrates and fatty acids. The cycle starts with acetyl-CoA, the activated form of acetate, derived from glycolysis and pyruvate oxidation for carbohydrates and from beta oxidation of fatty acids. The two-carbon acetyl group in acetyl-CoA is transferred to the four-carbon compound of oxaloacetate to form the six-carbon compound of citrate. In a series of reactions two carbons in citrate are oxidized to CO2 and the reaction pathway supplies NADH for use in the oxidative phosphorylation and other metabolic processes. The pathway also supplies important precursor metabolites including 2-oxoglutarate. At the end of the cycle the remaining four-carbon part is transformed back to oxaloacetate. According to the genome sequence data, many organisms seem to lack genes for the full cycle, but contain genes for specific segments.

## Citrate cycle (TCA cycle, Krebs cycle) (module M00009, complete in this genome)
Step 1: Acetyl-CoA + Oxaloacetate <=> Citrate. Citrate + CoA <=> Acetyl-CoA + H2O + Oxaloacetate (R00351, EC 2.3.3.1). Catalysed by citrate synthase: kdn (127007736).
Step 2: Citrate <=> Isocitrate. Citrate <=> cis-Aconitate + H2O (R01325, EC 4.2.1.3). Catalysed by aconitate hydratase: 126985061, mAcon1 (127002342). Then: Isocitrate <=> cis-Aconitate + H2O (R01900, EC 4.2.1.3). Catalysed by aconitate hydratase: 126985061, mAcon1. Alternatively: Citrate <=> Isocitrate (R01324, EC 4.2.1.3). Catalysed by aconitate hydratase: 126985061, mAcon1.
Step 3: Isocitrate => 2-Oxoglutarate. Isocitrate + NADP+ <=> Oxalosuccinate + NADPH + H+ (R01899, EC 1.1.1.42). Catalysed by isocitrate dehydrogenase: Idh (126981590), 126986374. Then: Oxalosuccinate <=> 2-Oxoglutarate + CO2 (R00268, EC 1.1.1.42). Catalysed by isocitrate dehydrogenase: Idh, 126986374. Alternatively: Isocitrate + NADP+ <=> 2-Oxoglutarate + CO2 + NADPH + H+ (R00267, EC 1.1.1.42). Catalysed by isocitrate dehydrogenase: Idh, 126986374. Alternatively: Isocitrate + NAD+ <=> 2-Oxoglutarate + CO2 + NADH + H+ (R00709, EC 1.1.1.41). Catalysed by isocitrate dehydrogenase (NAD+): Idh3a (126988227), Idh3b (127006099), 127010229.
Step 4: 2-Oxoglutarate + Enzyme N6-(lipoyl)lysine => [Dihydrolipoyllysine-residue succinyltransferase] S-succinyldihydrolipoyllysine. 2-Oxoglutarate + Thiamin diphosphate <=> 3-Carboxy-1-hydroxypropyl-ThPP + CO2 (R00621, EC 1.2.4.2). Catalysed by 2-oxoglutarate dehydrogenase E1 component: Nc73EF (126984060). Then: 3-Carboxy-1-hydroxypropyl-ThPP + Enzyme N6-(lipoyl)lysine <=> [Dihydrolipoyllysine-residue succinyltransferase] S-succinyldihydrolipoyllysine + Thiamin diphosphate (R03316, EC 1.2.4.2). Catalysed by 2-oxoglutarate dehydrogenase E1 component: Nc73EF. Alternatively: 2-Oxoglutarate + Enzyme N6-(lipoyl)lysine <=> [Dihydrolipoyllysine-residue succinyltransferase] S-succinyldihydrolipoyllysine + CO2 (R01700, EC 1.2.4.2). Catalysed by 2-oxoglutarate dehydrogenase E1 component: Nc73EF.
Step 5: [Dihydrolipoyllysine-residue succinyltransferase] S-succinyldihydrolipoyllysine <=> Succinyl-CoA + Enzyme N6-(dihydrolipoyl)lysine. Succinyl-CoA + Enzyme N6-(dihydrolipoyl)lysine <=> CoA + [Dihydrolipoyllysine-residue succinyltransferase] S-succinyldihydrolipoyllysine (R02570, EC 2.3.1.61). Catalysed by 2-oxoglutarate dehydrogenase E2 component (dihydrolipoamide succinyltransferase): 126984228.
Step 6: Enzyme N6-(dihydrolipoyl)lysine <=> Enzyme N6-(lipoyl)lysine. Enzyme N6-(dihydrolipoyl)lysine + NAD+ <=> Enzyme N6-(lipoyl)lysine + NADH + H+ (R07618, EC 1.8.1.4). Catalysed by dihydrolipoyl dehydrogenase: 126990517, 126997310.
Step 7: Succinyl-CoA <=> Succinate. GTP + Succinate + CoA <=> GDP + Orthophosphate + Succinyl-CoA (R00432, EC 6.2.1.4). Catalysed by succinyl-CoA synthetase alpha subunit: Scsalpha1 (126998615); succinyl-CoA synthetase beta subunit: ScsbetaG (126985213), 126990340, 127003717. Alternatively: ITP + Succinate + CoA <=> IDP + Orthophosphate + Succinyl-CoA (R00727, EC 6.2.1.4). Catalysed by succinyl-CoA synthetase alpha subunit: Scsalpha1; succinyl-CoA synthetase beta subunit: ScsbetaG, 126990340, 127003717.
Step 8: Succinate <=> Fumarate. Quinone + Succinate <=> Hydroquinone + Fumarate (R02164, EC 1.3.5.1). Catalysed by succinate dehydrogenase (ubiquinone) flavoprotein subunit: SdhA (126981830); succinate dehydrogenase (ubiquinone) iron-sulfur subunit: SdhB (126981719); succinate dehydrogenase (ubiquinone) cytochrome b560 subunit: 127010413; succinate dehydrogenase (ubiquinone) membrane anchor subunit: SdhD (127000860).
Step 9: Fumarate <=> (S)-Malate. (S)-Malate <=> Fumarate + H2O (R01082, EC 4.2.1.2). Catalysed by fumarate hydratase, class II: 126996486.
Step 10: (S)-Malate <=> Oxaloacetate. (S)-Malate + NAD+ <=> Oxaloacetate + NADH + H+ (R00342, EC 1.1.1.37). Catalysed by malate dehydrogenase: Mdh1 (127007264); malate dehydrogenase: 126991869, 127007818.

## Pyruvate oxidation, pyruvate => acetyl-CoA (module M00307, complete in this genome)
Step 1: Pyruvate + Thiamin diphosphate => 2-(alpha-Hydroxyethyl)thiamine diphosphate. Pyruvate + Thiamin diphosphate <=> 2-(alpha-Hydroxyethyl)thiamine diphosphate + CO2 (R00014, EC 1.2.4.1). Catalysed by pyruvate dehydrogenase E1 component subunit alpha: 126984427; pyruvate dehydrogenase E1 component subunit beta: Pdhb (126999274).
Step 2: 2-(alpha-Hydroxyethyl)thiamine diphosphate + Enzyme N6-(lipoyl)lysine <=> [Dihydrolipoyllysine-residue acetyltransferase] S-acetyldihydrolipoyllysine + Thiamin diphosphate (R03270, EC 1.2.4.1). Catalysed by pyruvate dehydrogenase E1 component subunit alpha: 126984427; pyruvate dehydrogenase E1 component subunit beta: Pdhb.
Step 3: [Dihydrolipoyllysine-residue acetyltransferase] S-acetyldihydrolipoyllysine <=> Acetyl-CoA + Enzyme N6-(dihydrolipoyl)lysine. Acetyl-CoA + Enzyme N6-(dihydrolipoyl)lysine <=> CoA + [Dihydrolipoyllysine-residue acetyltransferase] S-acetyldihydrolipoyllysine (R02569, EC 2.3.1.12). Catalysed by pyruvate dehydrogenase E2 component (dihydrolipoyllysine-residue acetyltransferase): muc (126987790).
- Alternative to steps 1-3: Pyruvate => Acetyl-CoA. Pyruvate + CoA + NAD+ <=> Acetyl-CoA + CO2 + NADH + H+ (R00209, EC 1.2.1.104). Catalysed by pyruvate dehydrogenase E1 component subunit alpha: 126984427; pyruvate dehydrogenase E1 component subunit beta: Pdhb; dihydrolipoyl dehydrogenase: 126990517, 126997310; pyruvate dehydrogenase E2 component (dihydrolipoyllysine-residue acetyltransferase): muc.
Step 4: Enzyme N6-(dihydrolipoyl)lysine <=> Enzyme N6-(lipoyl)lysine. Reaction R07618 (126990517, 126997310), as in step 6 of module M00009.

## Further reactions
- Acetyl-CoA + Oxaloacetate <=> Citrate. ATP + Citrate + CoA <=> ADP + Orthophosphate + Acetyl-CoA + Oxaloacetate (R00352, EC 2.3.3.8). Catalysed by ATP citrate (pro-S)-lyase: ATPCL (127009695).
- Oxaloacetate => Phosphoenolpyruvate. GTP + Oxaloacetate <=> GDP + Phosphoenolpyruvate + CO2 (R00431, EC 4.1.1.32). Catalysed by phosphoenolpyruvate carboxykinase (GTP): 126995831, 126995835.
- Oxaloacetate => Phosphoenolpyruvate. ITP + Oxaloacetate <=> IDP + Phosphoenolpyruvate + CO2 (R00726, EC 4.1.1.32). Catalysed by phosphoenolpyruvate carboxykinase (GTP): 126995831, 126995835.
- Pyruvate => Oxaloacetate. ATP + Pyruvate + HCO3- <=> ADP + Orthophosphate + Oxaloacetate (R00344, EC 6.4.1.1). Catalysed by pyruvate carboxylase: PCB (127003844).

## Other genes on the map
- 127003492: pyruvate dehydrogenase protein X component, mitochondrial-like [K13997]
- 127003512: pyruvate dehydrogenase protein X component, mitochondrial-like [K13997]

## Modules complete in this genome
- Citrate cycle, first carbon oxidation, oxaloacetate => 2-oxoglutarate (M00010)
- Citrate cycle, second carbon oxidation, 2-oxoglutarate => oxaloacetate (M00011)
- Gluconeogenesis, oxaloacetate => fructose-6P (M00003)
- Citrate cycle (TCA cycle, Krebs cycle) (M00009)
- Pyruvate oxidation, pyruvate => acetyl-CoA (M00307)
